A KEGG organism pathway
Organism: Natronococcus occultus (Prokaryotes > Archaea > Methanobacteriota > Natronococcus)
Derived from the reference map by orthology, which does not show that the pathway is active here.

[Reaction sequence 1]
1) D-Gluconic acid => 2-Dehydro-3-deoxy-D-gluconate. D-Gluconic acid <=> 2-Dehydro-3-deoxy-D-gluconate + H2O (R01538, EC 4.2.1.140). Catalysed by gluconate/galactonate dehydratase: Natoc_2547.
2) 2-Dehydro-3-deoxy-D-gluconate => 2-Dehydro-3-deoxy-6-phospho-D-gluconate. ATP + 2-Dehydro-3-deoxy-D-gluconate <=> ADP + 2-Dehydro-3-deoxy-6-phospho-D-gluconate (R01541, EC 2.7.1.45). Catalysed by 2-dehydro-3-deoxygluconokinase: Natoc_2181.
3) 2-Dehydro-3-deoxy-6-phospho-D-gluconate <=> D-Glyceraldehyde 3-phosphate + Pyruvate (R05605, EC 4.1.2.14). Catalysed by 2-dehydro-3-deoxyphosphogluconate aldolase / (4S)-4-hydroxy-2-oxoglutarate aldolase: Natoc_2545.
4) D-Glyceraldehyde 3-phosphate => 3-Phospho-D-glyceroyl phosphate. D-Glyceraldehyde 3-phosphate + Orthophosphate + NAD+ <=> 3-Phospho-D-glyceroyl phosphate + NADH + H+ (R01061, EC 1.2.1.12, 1.2.1.59). Catalysed by glyceraldehyde 3-phosphate dehydrogenase (phosphorylating): Natoc_0190; glyceraldehyde-3-phosphate dehydrogenase (NAD(P)+) (phosphorylating): Natoc_0189. Alternatively: D-Glyceraldehyde 3-phosphate + Orthophosphate + NADP+ <=> 3-Phospho-D-glyceroyl phosphate + NADPH + H+ (R01063, EC 1.2.1.59). Catalysed by glyceraldehyde-3-phosphate dehydrogenase (NAD(P)+) (phosphorylating): Natoc_0189.
5) 3-Phospho-D-glyceroyl phosphate => 3-Phospho-D-glycerate. ATP + 3-Phospho-D-glycerate <=> ADP + 3-Phospho-D-glyceroyl phosphate (R01512, EC 2.7.2.3). Catalysed by phosphoglycerate kinase: Natoc_0191.

[Reaction sequence 2 (genes listed for only part of it)]
1) beta-D-Glucose 6-phosphate => D-Glucono-1,5-lactone 6-phosphate. beta-D-Glucose 6-phosphate + NAD+ <=> D-Glucono-1,5-lactone 6-phosphate + NADH + H+ (R10907, EC 1.1.1.388). Catalysed by NAD+ dependent glucose-6-phosphate dehydrogenase: Natoc_0279.
2) D-Glucono-1,5-lactone 6-phosphate => 6-Phospho-D-gluconate. Reaction R02035. No gene is listed for this step.
3) 6-Phospho-D-gluconate => D-Ribulose 5-phosphate. 6-Phospho-D-gluconate + NADP+ <=> D-Ribulose 5-phosphate + CO2 + NADPH + H+ (R01528, EC 1.1.1.44). Catalysed by 6-phosphogluconate dehydrogenase: Natoc_2301. Alternatively: 6-Phospho-D-gluconate + NAD+ <=> D-Ribulose 5-phosphate + CO2 + NADH + H+ (R10221, EC 1.1.1.343). Catalysed by 6-phosphogluconate dehydrogenase: Natoc_2301.

[Further reactions]
D-Ribulose 5-phosphate <=> D-Ribose 5-phosphate. D-Ribose 5-phosphate <=> D-Ribulose 5-phosphate (R01056, EC 5.3.1.6). Catalysed by ribose 5-phosphate isomerase A: Natoc_4054.
D-Fructose 6-phosphate <=> alpha-D-Glucose 6-phosphate. alpha-D-Glucose 6-phosphate <=> D-Fructose 6-phosphate (R13199, EC 5.3.1.9). Catalysed by glucose-6-phosphate isomerase: Natoc_0796.
alpha-D-Glucose 6-phosphate <=> beta-D-Glucose 6-phosphate (R02739, EC 5.3.1.9). Catalysed by glucose-6-phosphate isomerase: Natoc_0796.
D-Fructose 1,6-bisphosphate <=> D-Glyceraldehyde 3-phosphate. D-Fructose 1,6-bisphosphate <=> Glycerone phosphate + D-Glyceraldehyde 3-phosphate (R01068, EC 4.1.2.13). Catalysed by fructose-bisphosphate aldolase, class I: Natoc_0974; fructose-bisphosphate aldolase / 2-amino-3,7-dideoxy-D-threo-hept-6-ulosonate synthase: Natoc_0637.
D-Ribose 5-phosphate <=> 5-Phospho-alpha-D-ribose 1-diphosphate. ATP + D-Ribose 5-phosphate <=> AMP + 5-Phospho-alpha-D-ribose 1-diphosphate (R01049, EC 2.7.6.1). Catalysed by ribose-phosphate pyrophosphokinase: Natoc_0071.
D-Glyceraldehyde => D-Glycerate. D-Glyceraldehyde + H2O + Oxidized ferredoxin <=> D-Glycerate + H+ + Reduced ferredoxin (R08571, EC 1.2.7.5). Catalysed by aldehyde:ferredoxin oxidoreductase: Natoc_0227, Natoc_0900, Natoc_2097, Natoc_2929.
D-Fructose 1,6-bisphosphate => D-Fructose 6-phosphate. D-Fructose 1,6-bisphosphate + H2O <=> D-Fructose 6-phosphate + Orthophosphate (R00762, EC 3.1.3.11). Catalysed by fructose-1,6-bisphosphatase I: Natoc_0975.
alpha-D-Glucose 6-phosphate <=> beta-D-Fructose 6-phosphate (R02740, EC 5.3.1.9). Catalysed by glucose-6-phosphate isomerase: Natoc_0796.
D-Gluconic acid => 2-Keto-D-gluconic acid. D-Gluconic acid + FAD <=> 2-Keto-D-gluconic acid + FADH2 (R01741, EC 1.1.99.3). Catalysed by gluconate 2-dehydrogenase alpha chain: Natoc_2871.
D-Glycerate => 2-Phospho-D-glycerate. D-Glycerate + ATP <=> 2-Phospho-D-glycerate + ADP (R08572, EC 2.7.1.165). Catalysed by glycerate 2-kinase: Natoc_4314.
alpha-D-Ribose 1-phosphate <=> D-Ribose 5-phosphate (R01057, EC 5.4.2.2, 5.4.2.7). Catalysed by phosphomannomutase / phosphoglucomutase: Natoc_3931; phosphopentomutase: Natoc_1376.
2-Deoxy-D-ribose 1-phosphate <=> 2-Deoxy-D-ribose 5-phosphate (R02749, EC 5.4.2.7). Catalysed by phosphopentomutase: Natoc_1376.
2-Deoxy-D-ribose 5-phosphate <=> D-Glyceraldehyde 3-phosphate. 2-Deoxy-D-ribose 5-phosphate <=> D-Glyceraldehyde 3-phosphate + Acetaldehyde (R01066, EC 4.1.2.4). Catalysed by deoxyribose-phosphate aldolase: Natoc_0403.
D-Ribose 1,5-bisphosphate <=> D-Ribulose 1,5-bisphosphate (R10555, EC 5.3.1.29). Catalysed by ribose 1,5-bisphosphate isomerase: Natoc_0402, Natoc_2480.
alpha-D-Ribose 1-phosphate => D-Ribose 1,5-bisphosphate. alpha-D-Ribose 1-phosphate + ATP <=> D-Ribose 1,5-bisphosphate + ADP (R13089, EC 2.7.1.239). Catalysed by alpha-D-ribose-1-phosphate 5-kinase (ATP): Natoc_0400.

[Other genes on the map]
Natoc_2546: theronine dehydrogenase-like Zn-dependent dehydrogenase [K22969; EC 1.1.1.47]

The pathway described above: Pentose phosphate pathway - Natronococcus occultus
KEGG pathway nou00030
Class: Metabolism > Carbohydrate metabolism

[Modules complete in this genome]
PRPP biosynthesis, ribose-5P => PRPP (M00005)
Semi-phosphorylative Entner-Doudoroff pathway, gluconate => glycerate-3P (M00308)
Pentose bisphosphate pathway (nucleoside degradation), archaea, nucleoside/NMP => 3-PGA/glycerone phosphate (M00968)
